Protein glycosylation in Laccaria amethystina LaAM-08-1

Class: Protein modification. Proteins placed by automatic annotation (unreviewed entries).

Member: UDP-N-acetylglucosamine--dolichyl-phosphate N-acetylglucosaminephosphotransferase (EC 2.7.8.15). Genes: K443DRAFT_672877 (A0A0C9YCH3)
  a di-trans,poly-cis-dolichyl phosphate + UDP-N-acetyl-alpha-D-glucosamine = an N-acetyl-alpha-D-glucosaminyl-diphospho-di-trans,poly-cis-dolichol + UMP [RHEA:13289]
Member: alpha-1,6-mannosyl-glycoprotein 6-beta-N-acetylglucosaminyltransferase (EC 2.4.1.155). Genes: K443DRAFT_685739 (A0A0C9X2A2), K443DRAFT_681885 (A0A0C9X6R1)
  N(4)-{beta-D-GlcNAc-(1->2)-[beta-D-GlcNAc-(1->4)]-alpha-D-Man-(1->3)-[beta-D-GlcNAc-(1->2)-alpha-D-Man-(1->6)]-beta-D-Man-(1->4)-beta-D-GlcNAc-(1->4)-beta-D-GlcNAc}-L-asparaginyl-[protein] + UDP-N-acetyl-alpha-D-glucosamine = N(4)-{beta-D-GlcNAc-(1->2)-[beta-D-GlcNAc-(1->4)]-alpha-D-Man-(1->3)-[beta-D-GlcNAc-(1->2)-[beta-D-GlcNAc-(1->6)]-alpha-D-Man-(1->6)]-beta-D-Man-(1->4)-beta-D-GlcNAc-(1->4)-beta-D-GlcNAc}-L-asparaginyl-[protein] + UDP + H(+) [RHEA:16921]
Member: dolichyl-phosphate-mannose--protein mannosyltransferase (EC 2.4.1.109). Genes: K443DRAFT_8969 (A0A0C9WN09), K443DRAFT_678337 (A0A0C9WS11), K443DRAFT_678699 (A0A0C9X7S8)
  a di-trans,poly-cis-dolichyl beta-D-mannosyl phosphate + L-seryl-[protein] = 3-O-(alpha-D-mannosyl)-L-seryl-[protein] + a di-trans,poly-cis-dolichyl phosphate + H(+) [RHEA:17377]
  a di-trans,poly-cis-dolichyl beta-D-mannosyl phosphate + L-threonyl-[protein] = 3-O-(alpha-D-mannosyl)-L-threonyl-[protein] + a di-trans,poly-cis-dolichyl phosphate + H(+) [RHEA:53396]
Member: dolichyl-phosphate beta-D-mannosyltransferase (EC 2.4.1.83). Genes: K443DRAFT_680897 (A0A0C9X9X3)
  a di-trans,poly-cis-dolichyl phosphate + GDP-alpha-D-mannose = a di-trans,poly-cis-dolichyl beta-D-mannosyl phosphate + GDP [RHEA:21184]
Member: dolichyl-diphosphooligosaccharide--protein glycotransferase (EC 2.4.99.18). Genes: K443DRAFT_674971 (A0A0C9XVR3)
  a di-trans,poly-cis-dolichyl diphosphooligosaccharide + L-asparaginyl-[protein] = N(4)-(oligosaccharide-(1->4)-N-acetyl-beta-D-glucosaminyl-(1->4)-N-acetyl-beta-D-glucosaminyl)-L-asparaginyl-[protein] + a di-trans,poly-cis-dolichyl diphosphate + H(+) [RHEA:22980]
Member: GDP-Man:Man2GlcNAc2-PP-dolichol alpha-1,6-mannosyltransferase (EC 2.4.1.257); GDP-Man:Man1GlcNAc2-PP-dolichol alpha-1,3-mannosyltransferase (EC 2.4.1.132). Genes: K443DRAFT_676298 (A0A0C9XQR0)
  an alpha-D-Man-(1->3)-beta-D-Man-(1->4)-beta-D-GlcNAc-(1->4)-alpha-D-GlcNAc-diphospho-di-trans,poly-cis-dolichol + GDP-alpha-D-mannose = an alpha-D-Man-(1->3)-[alpha-D-Man-(1->6)]-beta-D-Man-(1->4)-beta-D-GlcNAc-(1->4)-alpha-D-GlcNAc-diphospho-di-trans,poly-cis-dolichol + GDP + H(+) [RHEA:29519]
  a beta-D-Man-(1->4)-beta-D-GlcNAc-(1->4)-alpha-D-GlcNAc-diphospho-di-trans,poly-cis-dolichol + GDP-alpha-D-mannose = an alpha-D-Man-(1->3)-beta-D-Man-(1->4)-beta-D-GlcNAc-(1->4)-alpha-D-GlcNAc-diphospho-di-trans,poly-cis-dolichol + GDP + H(+) [RHEA:29515]
Member: GDP-Man:Man3GlcNAc2-PP-dolichol alpha-1,2-mannosyltransferase (EC 2.4.1.131). Genes: K443DRAFT_674484 (A0A0C9X246)
  an alpha-D-Man-(1->3)-[alpha-D-Man-(1->6)]-beta-D-Man-(1->4)-beta-D-GlcNAc-(1->4)-alpha-D-GlcNAc-diphospho-di-trans,poly-cis-dolichol + 2 GDP-alpha-D-mannose = an alpha-D-Man-(1->2)-alpha-D-Man-(1->2)-alpha-D-Man-(1->3)-[alpha-D-Man-(1->6)]-beta-D-Man-(1->4)-beta-D-GlcNAc-(1->4)-alpha-D-GlcNAc-diphospho-di-trans,poly-cis-dolichol + 2 GDP + 2 H(+) [RHEA:29523]
Member: dolichyl-P-Man:Man5GlcNAc2-PP-dolichol alpha-1,3-mannosyltransferase (EC 2.4.1.258). Genes: K443DRAFT_676487 (A0A0C9XFW1)
  an alpha-D-Man-(1->2)-alpha-D-Man-(1->2)-alpha-D-Man-(1->3)-[alpha-D-Man-(1->6)]-beta-D-Man-(1->4)-beta-D-GlcNAc-(1->4)-alpha-D-GlcNAc-diphospho-di-trans,poly-cis-dolichol + a di-trans,poly-cis-dolichyl beta-D-mannosyl phosphate = an alpha-D-Man-(1->2)-alpha-D-Man-(1->2)-alpha-D-Man-(1->3)-[alpha-D-Man-(1->3)-alpha-D-Man-(1->6)]-beta-D-Man-(1->4)-beta-D-GlcNAc-(1->4)-alpha-D-GlcNAc-diphospho-di-trans,poly-cis-dolichol + a di-trans,poly-cis-dolichyl phosphate + H(+) [RHEA:29527]
Member: dolichyl-P-Man:Man7GlcNAc2-PP-dolichol alpha-1,6-mannosyltransferase (EC 2.4.1.260). Genes: K443DRAFT_107123 (A0A0C9WKQ9)
  an alpha-D-Man-(1->2)-alpha-D-Man-(1->2)-alpha-D-Man-(1->3)-[alpha-D-Man-(1->2)-alpha-D-Man-(1->3)-alpha-D-Man-(1->6)]-beta-D-Man-(1->4)-beta-D-GlcNAc-(1->4)-alpha-D-GlcNAc-diphospho-di-trans,poly-cis-dolichol + a di-trans,poly-cis-dolichyl beta-D-mannosyl phosphate = an alpha-D-Man-(1->2)-alpha-D-Man-(1->2)-alpha-D-Man-(1->3)-[alpha-D-Man-(1->2)-alpha-D-Man-(1->3)-[alpha-D-Man-(1->6)]-alpha-D-Man-(1->6)]-beta-D-Man-(1->4)-beta-D-GlcNAc-(1->4)-alpha-D-GlcNAc-diphospho-di-trans,poly-cis-dolichol + a di-trans,poly-cis-dolichyl phosphate + H(+) [RHEA:29535]
Member: dolichyl-P-Glc:Glc1Man9GlcNAc2-PP-dolichol alpha-1,3-glucosyltransferase (EC 2.4.1.265). Genes: K443DRAFT_674099 (A0A0C9XNP6)
  an alpha-D-Glc-(1->3)-alpha-D-Man-(1->2)-alpha-D-Man-(1->2)-alpha-D-Man-(1->3)-[alpha-D-Man-(1->2)-alpha-D-Man-(1->3)-[alpha-D-Man-(1->2)-alpha-D-Man-(1->6)]-alpha-D-Man-(1->6)]-beta-D-Man-(1->4)-beta-D-GlcNAc-(1->4)-alpha-D-GlcNAc-diphospho-di-trans,poly-cis-dolichol + a di-trans,poly-cis-dolichyl beta-D-glucosyl phosphate = an alpha-D-Glc-(1->3)-alpha-D-Glc-(1->3)-alpha-D-Man-(1->2)-alpha-D-Man-(1->2)-alpha-D-Man-(1->3)-[alpha-D-Man-(1->2)-alpha-D-Man-(1->3)-[alpha-D-Man-(1->2)-alpha-D-Man-(1->6)]-alpha-D-Man-(1->6)]-beta-D-Man-(1->4)-beta-D-GlcNAc-(1->4)-alpha-D-GlcNAc-diphospho-di-trans,poly-cis-dolichol + a di-trans,poly-cis-dolichyl phosphate + H(+) [RHEA:31307]
Member: dolichyl-phosphate-mannose--protein mannosyltransferase (EC 2.4.1.109). Genes: K443DRAFT_680539 (A0A0C9XMD5)
  a di-trans,poly-cis-dolichyl beta-D-mannosyl phosphate + L-threonyl-[protein] = 3-O-(alpha-D-mannosyl)-L-threonyl-[protein] + a di-trans,poly-cis-dolichyl phosphate + H(+) [RHEA:53396]
  a di-trans,poly-cis-dolichyl beta-D-mannosyl phosphate + L-seryl-[protein] = 3-O-(alpha-D-mannosyl)-L-seryl-[protein] + a di-trans,poly-cis-dolichyl phosphate + H(+) [RHEA:17377]
Other members. Genes: K443DRAFT_132972 (A0A0C9WP63), K443DRAFT_679621 (A0A0C9WPF9), K443DRAFT_12721 (A0A0C9WQV7), K443DRAFT_132080 (A0A0C9WSL8), K443DRAFT_199860 (A0A0C9X4V6), K443DRAFT_681817 (A0A0C9X6V4), K443DRAFT_84291 (A0A0C9X8R4), K443DRAFT_679613 (A0A0C9XEA0), K443DRAFT_110260 (A0A0C9XEI6), K443DRAFT_673999 (A0A0C9XYF9), K443DRAFT_672445 (A0A0C9YDJ8)
